Tetrahydrofolate biosynthesis in Methanosarcina spelaei

Class: Cofactor biosynthesis. Proteins placed by automatic annotation (unreviewed entries).

Sub-pathway: 2-amino-4-hydroxy-6-hydroxymethyl-7,8-dihydropteridine diphosphate from 7,8-dihydroneopterin triphosphate
Step 3 of 4: dihydroneopterin aldolase (EC 4.1.2.25). Genes: mptD (ASJ81_08610, A0A2A2HR41)
  7,8-dihydroneopterin = 6-hydroxymethyl-7,8-dihydropterin + glycolaldehyde [RHEA:10540]
Step 4 of 4: 2-amino-4-hydroxy-6-hydroxymethyldihydropteridine diphosphokinase (EC 2.7.6.3). Genes: mptE (ASJ81_06580, A0A2A2HS95)
  6-hydroxymethyl-7,8-dihydropterin + ATP = (7,8-dihydropterin-6-yl)methyl diphosphate + AMP + H(+) [RHEA:11412]
